Organism: Chondrus crispus
Source: MapMan bin assignment (Mercator4 X4, Ensembl Plants 39)

Genes assigned to this bin (1):
- CHC_T00010160001 (zinc finger, matrin type 2, putative)

MapMan bin: RNA processing > RNA splicing > U2-type-intron-specific major spliceosome > U4/U6 U5 small nuclear ribonucleoprotein particle (snRNP) > SNU23 component
Identifier: 16.4.1.5.2
Parent bin: RNA processing > RNA splicing > U2-type-intron-specific major spliceosome > U4/U6 U5 small nuclear ribonucleoprotein particle (snRNP)
